Oxidative Phosphorylation in Saccharibacter floricola DSM 15669
Subsystem of EMBL GEMs Saccharibacter floricola DSM 15669, a genome-scale metabolic model of Saccharibacter floricola DSM 15669. It holds 13 reactions and 15 genes.
The model file names no subsystems; reactions are grouped by the subsystem or pathway that their identifiers have in BiGG, VMH, KEGG or MetaCyc, so a group may be only a fragment of its pathway.

1. Cytochrome oxidase bd (ubiquinol-8: 2 protons)
   2 H+ [cytosol] + 0.5 O2 [cytosol] + Ubiquinol-8 [cytosol] => H2O [cytosol] + Ubiquinone-8 [cytosol] + 2 H+ [extracellular space]
   Genes: WP_018980553.1 and WP_018980554.1

2. Cytochrome oxidase bd (ubiquinol-8: 2 protons) (periplasm)
   2 H+ [cytosol] + 0.5 O2 [cytosol] + Ubiquinol-8 [cytosol] => H2O [cytosol] + Ubiquinone-8 [cytosol] + 2 H+ [periplasm]
   Genes: WP_018980553.1 and WP_018980554.1

3. Cytochrome oxidase bo3 (ubiquinol-8: 4 protons) (periplasm)
   4 H+ [cytosol] + 0.5 O2 [cytosol] + Ubiquinol-8 [cytosol] => H2O [cytosol] + Ubiquinone-8 [cytosol] + 4 H+ [periplasm]
   Genes: WP_018979252.1 and WP_018979253.1 and WP_018979254.1 and WP_018979255.1

4. Glucose dehydrogenase (ubiquinone-8 as acceptor)
   Ubiquinone-8 [cytosol] + D-Glucose [extracellular space] + H2O [extracellular space] => Ubiquinol-8 [cytosol] + D-Gluconate [extracellular space] + H+ [extracellular space]
   Genes: WP_018980277.1

5. Glucose dehydrogenase (ubiquinone-8 as acceptor) (periplasm)
   Ubiquinone-8 [cytosol] + D-Glucose [periplasm] + H2O [periplasm] => Ubiquinol-8 [cytosol] + D-Gluconate [periplasm] + H+ [periplasm]
   Genes: WP_018979554.1 or WP_018980277.1

6. D-lactate dehydrogenase
   D-Lactate + Ubiquinone-8 => Pyruvate + Ubiquinol-8  (cytosol)
   Genes: WP_026294148.1

7. NADH dehydrogenase (ubiquinone-8 )
   H+ + NADH + Ubiquinone-8 => NAD+ + Ubiquinol-8  (cytosol)
   Genes: WP_018980859.1

8. Thioredoxin reductase (NADPH), EC 1.8.1.9
   H+ + NADPH + Oxidized thioredoxin => NADP+ + Reduced thioredoxin  (cytosol)
   Genes: WP_018980062.1 or WP_018980691.1 or WP_026294135.1 or (WP_018980056.1 and WP_026294135.1)

9. Cytochrome oxidase bd (menaquinol-8: 2 protons) (periplasm)
   2 H+ [cytosol] + Menaquinol 8 [cytosol] + 0.5 O2 [cytosol] => H2O [cytosol] + Menaquinone 8 [cytosol] + 2 H+ [periplasm]
   Genes: WP_018980553.1 and WP_018980554.1

10. NADH dehydrogenase (menaquinone-8 & 0 protons)
   H+ + Menaquinone 8 + NADH => Menaquinol 8 + NAD+  (cytosol)
   Genes: WP_018980230.1 or WP_018980859.1

11. NADPH Quinone Reductase (Menaquinone-8)
   H+ + Menaquinone 8 + NADPH => Menaquinol 8 + NADP+  (cytosol)
   Genes: WP_018980230.1

12. NADH dehydrogenase (demethylmenaquinone-8 & 0 protons)
   2-Demethylmenaquinone 8 + H+ + NADH => 2-Demethylmenaquinol 8 + NAD+  (cytosol)
   Genes: WP_018980859.1

13. Tetrathionate Dehydrogenase Demethylmenaquinol 8 periplasm
   2-Demethylmenaquinol 8 [cytosol] + Tetrathionate [periplasm] => 2-Demethylmenaquinone 8 [cytosol] + 2 H+ [periplasm] + 2 Thiosulfate [periplasm]

Genes: WP_018980553.1, WP_018980554.1, WP_018979252.1, WP_018979253.1, WP_018979254.1, WP_018979255.1, WP_018980277.1, WP_018979554.1, WP_026294148.1, WP_018980230.1, WP_018980859.1, WP_018980062.1, WP_018980691.1, WP_026294135.1, WP_018980056.1